Organism: Micromonas commoda. Proteins placed by automatic annotation (unreviewed entries).

Sub-pathway: isocitrate from oxaloacetate
Step 1 of 2: citrate synthase (unknown stereospecificity) (EC 2.3.3.16); citrate (Si)-synthase (EC 2.3.3.1). Genes: MICPUN_96682 (C1FJA6)
  oxaloacetate + acetyl-CoA + H2O = citrate + CoA + H(+) [RHEA:16845]
Step 2 of 2: aconitate hydratase (EC 4.2.1.3); 2-methylisocitrate dehydratase (EC 4.2.1.99). Genes: MICPUN_104770 (C1E1I4)
  citrate = D-threo-isocitrate [RHEA:10336]
  (2S,3R)-3-hydroxybutane-1,2,3-tricarboxylate = 2-methyl-cis-aconitate + H2O [RHEA:17941]

Sub-pathway: succinate from succinyl-CoA (ligase route)
Step 1 of 1: succinate--CoA ligase (ADP-forming) (EC 6.2.1.5). Genes: SCS-beta (MICPUN_104715, C1FDY7), SCS-alpha (MICPUN_54789, C1FF11)
  succinate + ATP + CoA = succinyl-CoA + ADP + phosphate [RHEA:17661]

Sub-pathway: fumarate from succinate (eukaryal route)
Step 1 of 1: succinate dehydrogenase (EC 1.3.5.1). Genes: SDH2 (MICPUN_106467, C1EFN9), SDH1 (MICPUN_105014, C1EIR5)
  a quinone + succinate = fumarate + a quinol [RHEA:40523]

Pathway: tricarboxylic acid cycle (carbohydrate metabolism) in Micromonas commoda.
